# Protein translocation > chloroplast > thylakoid membrane SRP insertion system > membrane insertase (ALB3/ALB4)

Organism: Coffea canephora
Source: MapMan bin assignment (PLAZA 5.0)

Genes assigned to this bin (2):
- Cc01_g12660
- Cc11_g16220

Identifier: 23.1.7.5
Parent bin: Protein translocation > chloroplast > thylakoid membrane SRP insertion system
